# Cysteine and methionine metabolism - Cellulophaga baltica NN016038
KEGG pathway cbal00270
Organism: Cellulophaga baltica NN016038 (Prokaryotes > Bacteria > Bacteroidota > Cellulophaga)
Projected from a reference pathway through KEGG orthologs, so not all of it need apply to this organism.
Class: Metabolism > Amino acid metabolism

## Cysteine biosynthesis, homocysteine + serine => cysteine (module M00338, complete in this genome)
(1) L-Serine + L-Homocysteine => L-Cystathionine. L-Serine + L-Homocysteine <=> L-Cystathionine + H2O (R01290, EC 4.2.1.22). Catalysed by cystathionine beta-synthase: M667_14005.
(2) L-Cystathionine <=> L-Cysteine. L-Cystathionine + H2O <=> L-Cysteine + Ammonia + 2-Oxobutanoate (R01001, EC 4.4.1.1). Catalysed by cystathionine gamma-lyase: M667_03840.

## Methionine biosynthesis, aspartate => homoserine => methionine (module M00017, partly present)
(1) L-Aspartate => 4-Phospho-L-aspartate. ATP + L-Aspartate <=> ADP + 4-Phospho-L-aspartate (R00480, EC 2.7.2.4). Catalysed by aspartate kinase: M667_06770; bifunctional aspartokinase / homoserine dehydrogenase 1: M667_11575, M667_08105.
(2) 4-Phospho-L-aspartate => L-Aspartate 4-semialdehyde. L-Aspartate 4-semialdehyde + Orthophosphate + NADP+ <=> 4-Phospho-L-aspartate + NADPH + H+ (R02291, EC 1.2.1.11). Catalysed by aspartate-semialdehyde dehydrogenase: M667_04365.
(3) L-Aspartate 4-semialdehyde <=> L-Homoserine. L-Homoserine + NAD+ <=> L-Aspartate 4-semialdehyde + NADH + H+ (R01773, EC 1.1.1.3). Catalysed by bifunctional aspartokinase / homoserine dehydrogenase 1: M667_11575, M667_08105. Alternatively: L-Homoserine + NADP+ <=> L-Aspartate 4-semialdehyde + NADPH + H+ (R01775, EC 1.1.1.3). Catalysed by bifunctional aspartokinase / homoserine dehydrogenase 1: M667_11575, M667_08105.
(4) L-Homoserine <=> O-Succinyl-L-homoserine. Reaction R01777. No gene is listed for this step.
(5) O-Succinyl-L-homoserine => L-Cystathionine. Reaction R03260. No gene is listed for this step.
(6) From the product of step 3: L-Homoserine => O-Phospho-L-homoserine. ATP + L-Homoserine <=> ADP + O-Phospho-L-homoserine (R01771, EC 2.7.1.39). Catalysed by homoserine kinase: M667_11570.
(7) O-Phospho-L-homoserine => L-Cystathionine. Reaction R13363. No gene is listed for this step.
(8) L-Cystathionine => L-Homocysteine. L-Cystathionine + H2O <=> L-Homocysteine + Ammonia + Pyruvate (R01286, EC 4.4.1.13). Catalysed by cysteine-S-conjugate beta-lyase: M667_13680.
(9) L-Homocysteine => L-Methionine. 5-Methyltetrahydrofolate + L-Homocysteine <=> Tetrahydrofolate + L-Methionine (R00946, EC 2.1.1.13). Catalysed by 5-methyltetrahydrofolate--homocysteine methyltransferase: M667_08160. Alternatively: 5-Methyltetrahydropteroyltri-L-glutamate + L-Homocysteine <=> Tetrahydropteroyltri-L-glutamate + L-Methionine (R04405, EC 2.1.1.14). Catalysed by 5-methyltetrahydropteroyltriglutamate--homocysteine methyltransferase: M667_18665.

## Methionine degradation (module M00035, partly present)
(1) L-Methionine => S-Adenosyl-L-methionine. Orthophosphate + Diphosphate + S-Adenosyl-L-methionine <=> ATP + L-Methionine + H2O (R00177, EC 2.5.1.6). Catalysed by S-adenosylmethionine synthetase: M667_08095.
(2) S-Adenosyl-L-methionine => S-Adenosyl-L-homocysteine. Reaction R04858. No gene is listed for this step.
(3) S-Adenosyl-L-homocysteine => L-Homocysteine. S-Adenosyl-L-homocysteine + H2O <=> Adenosine + L-Homocysteine (R00192, EC 3.13.2.1). Catalysed by adenosylhomocysteinase: M667_03265.
(4) L-Serine + L-Homocysteine => L-Cystathionine. Reaction R01290 (M667_14005), as in step 1 of module M00338.

## Further reactions
- S-Adenosyl-L-methionine => S-Adenosylmethioninamine. S-Adenosyl-L-methionine + H+ <=> S-Adenosylmethioninamine + CO2 (R00178, EC 4.1.1.50). Catalysed by S-adenosylmethionine decarboxylase: M667_11340.
- S-Adenosylmethioninamine => 5'-Methylthioadenosine. S-Adenosylmethioninamine + Putrescine <=> 5'-Methylthioadenosine + Spermidine (R01920, EC 2.5.1.16). Catalysed by spermidine synthase: M667_11355.
- 5-Methylthio-D-ribose => S-Methyl-5-thio-D-ribose 1-phosphate. ATP + 5-Methylthio-D-ribose <=> ADP + S-Methyl-5-thio-D-ribose 1-phosphate (R04143, EC 2.7.1.100). Catalysed by 5-methylthioribose kinase: M667_05470.
- L-Serine <=> O-Acetyl-L-serine. L-Serine + Acetyl-CoA <=> O-Acetyl-L-serine + CoA (R00586, EC 2.3.1.30). Catalysed by serine O-acetyltransferase: M667_17025.
- L-Methionine => Methanethiol. L-Methionine + H2O <=> Methanethiol + Ammonia + 2-Oxobutanoate (R00654, EC 4.4.1.11). Catalysed by methionine-gamma-lyase: M667_14830.
- Methanethiol => L-Methionine. O-Acetyl-L-homoserine + Methanethiol <=> L-Methionine + Acetate (R00651, EC 2.5.1.49). Catalysed by O-acetylhomoserine (thiol)-lyase: M667_08100.
- O-Acetyl-L-homoserine => L-Homocysteine. O-Acetyl-L-homoserine + Hydrogen sulfide <=> L-Homocysteine + Acetate (R01287, EC 2.5.1.49). Catalysed by O-acetylhomoserine (thiol)-lyase: M667_08100.
- O-Acetyl-L-homoserine => L-Homocysteine. O-Acetyl-L-homoserine + Thiosulfate + Thioredoxin + H+ <=> L-Homocysteine + Sulfite + Thioredoxin disulfide + Acetate (R02026). Catalysed by O-acetylhomoserine (thiol)-lyase: M667_08100.
- 2-Oxobutanoate <=> (S)-2-Aminobutanoate. (S)-2-Aminobutanoate + 2-Oxoglutarate <=> 2-Oxobutanoate + L-Glutamate (R10991, EC 2.6.1.42). Catalysed by branched-chain amino acid aminotransferase: M667_13510, M667_19315.
- O-Succinyl-L-homoserine => L-Homocysteine. O-Succinyl-L-homoserine + Hydrogen sulfide <=> L-Homocysteine + Succinate (R01288, EC 2.5.1.-). Catalysed by O-succinylhomoserine sulfhydrylase: M667_08110.
- L-Cysteine <=> Pyruvate. L-Cysteine + H2O <=> Hydrogen sulfide + Pyruvate + Ammonia (R00782, EC 4.4.1.1, 4.4.1.13). Catalysed by cystathionine gamma-lyase: M667_03840; cysteine-S-conjugate beta-lyase: M667_13680.
- 3-Sulfino-L-alanine => 3-Sulfinylpyruvate. 3-Sulfino-L-alanine + 2-Oxoglutarate <=> 3-Sulfinylpyruvate + L-Glutamate (R02619, EC 2.6.1.1). Catalysed by aspartate aminotransferase: M667_08635, M667_08915.
- Mercaptopyruvate => Pyruvate. Mercaptopyruvate + Thioredoxin <=> Hydrogen sulfide + Pyruvate + Thioredoxin disulfide (R03105, EC 2.8.1.2). Catalysed by thiosulfate/3-mercaptopyruvate sulfurtransferase: M667_19110.
- L-Cysteine <=> Mercaptopyruvate. L-Cysteine + 2-Oxoglutarate <=> Mercaptopyruvate + Glutamate (R00896, EC 2.6.1.1). Catalysed by aspartate aminotransferase: M667_08635, M667_08915.
- L-Cysteate <=> 3-Sulfopyruvate. L-Cysteate + 2-Oxoglutarate <=> 3-Sulfopyruvate + L-Glutamate (R02433, EC 2.6.1.1). Catalysed by aspartate aminotransferase: M667_08635, M667_08915.
- L-Cystine => Thiocysteine. L-Cystine + H2O <=> Pyruvate + Ammonia + Thiocysteine (R02408, EC 4.4.1.1, 4.4.1.13). Catalysed by cystathionine gamma-lyase: M667_03840; cysteine-S-conjugate beta-lyase: M667_13680.
- L-Serine => Dehydroalanine. L-Serine <=> Dehydroalanine + H2O (R00590, EC 4.3.1.17). Catalysed by L-serine dehydratase: M667_13765.
- O-Phospho-L-serine <=> 3-Phosphonooxypyruvate. O-Phospho-L-serine + 2-Oxoglutarate <=> 3-Phosphonooxypyruvate + L-Glutamate (R04173, EC 2.6.1.52). Catalysed by phosphoserine aminotransferase: M667_17365.
- 3-Phosphonooxypyruvate <=> 3-Phospho-D-glycerate. 3-Phospho-D-glycerate + NAD+ <=> 3-Phosphonooxypyruvate + NADH + H+ (R01513, EC 1.1.1.95). Catalysed by D-3-phosphoglycerate dehydrogenase / 2-oxoglutarate reductase: M667_17370, M667_17955, M667_06790.
- 1-Aminocyclopropane-1-carboxylate => 2-Oxobutanoate. 1-Aminocyclopropane-1-carboxylate + H2O <=> 2-Oxobutanoate + Ammonia (R00997, EC 3.5.99.7). Catalysed by 1-aminocyclopropane-1-carboxylate deaminase: M667_01870.
- O-Acetyl-L-serine => S-Sulfo-L-cysteine. O-Acetyl-L-serine + Thiosulfate <=> S-Sulfo-L-cysteine + Acetate (R03132, EC 2.5.1.144). Catalysed by S-sulfo-L-cysteine synthase (O-acetyl-L-serine-dependent): cysM (M667_17030).
- L-Methionine S-oxide => L-Methionine. L-Methionine + Thioredoxin disulfide + H2O <=> L-Methionine S-oxide + Thioredoxin (R02025, EC 1.8.4.14). Catalysed by L-methionine (R)-S-oxide reductase: M667_02365.
- (2R)-3-Sulfolactate <=> 3-Sulfopyruvate. (2R)-3-Sulfolactate + NAD+ <=> 3-Sulfopyruvate + NADH + H+ (R07136, EC 1.1.1.37). Catalysed by malate dehydrogenase: M667_00430.

## Modules complete in this genome
- Cysteine biosynthesis, homocysteine + serine => cysteine (M00338)
